Glycine, serine and threonine metabolism - Nematostella vectensis (starlet sea anemone)
KEGG pathway nve00260
Organism: Nematostella vectensis (starlet sea anemone) (Eukaryotes > Animals > other Eumetazoa > Cnidarians)
The steps and any description are KEGG's general ones. This genome's genes are matched to them by orthology.
Class: Metabolism > Amino acid metabolism

Serine is derived from 3-phospho-D-glycerate, an intermediate of glycolysis, and glycine is derived from serine. Threonine is an essential amino acid, which animals cannot synthesize. In bacteria and plants, threonine is derived from aspartate.

Serine biosynthesis, glycerate-3P => serine (module M00020, complete in this genome):
(1) 3-Phospho-D-glycerate <=> 3-Phosphonooxypyruvate. 3-Phospho-D-glycerate + NAD+ <=> 3-Phosphonooxypyruvate + NADH + H+ (R01513, EC 1.1.1.95). Catalysed by D-3-phosphoglycerate dehydrogenase / 2-oxoglutarate reductase: 5508934.
(2) 3-Phosphonooxypyruvate <=> O-Phospho-L-serine. O-Phospho-L-serine + 2-Oxoglutarate <=> 3-Phosphonooxypyruvate + L-Glutamate (R04173, EC 2.6.1.52). Catalysed by phosphoserine aminotransferase: 5513206.
(3) O-Phospho-L-serine => L-Serine. O-Phospho-L-serine + H2O <=> L-Serine + Orthophosphate (R00582, EC 3.1.3.3). Catalysed by phosphoserine phosphatase: 5511051.

Betaine biosynthesis, choline => betaine (module M00555, complete in this genome):
(1) Choline => Betaine aldehyde. Choline + Acceptor <=> Betaine aldehyde + Reduced acceptor (R01025, EC 1.1.99.1). Catalysed by choline dehydrogenase: 5510553.
(2) Betaine aldehyde => Betaine. Betaine aldehyde + NAD+ + H2O <=> Betaine + NADH + 2 H+ (R02565, EC 1.2.1.8). Catalysed by aldehyde dehydrogenase family 7 member A1: 5502556. Alternatively: Betaine aldehyde + NADP+ + H2O <=> Betaine + NADPH + 2 H+ (R02566, EC 1.2.1.8). Catalysed by aldehyde dehydrogenase family 7 member A1: 5502556.

Glycine cleavage system (module M00621, complete in this genome):
(1) Glycine + Lipoylprotein <=> [Protein]-S8-aminomethyldihydrolipoyllysine + CO2 (R03425, EC 1.4.4.2). Catalysed by glycine cleavage system P protein (glycine dehydrogenase): 116612213, 5505060.
(2) [Protein]-S8-aminomethyldihydrolipoyllysine + Tetrahydrofolate <=> Dihydrolipoylprotein + 5,10-Methylenetetrahydrofolate + Ammonia (R04125, EC 2.1.2.10). Catalysed by glycine cleavage system T protein (aminomethyltransferase): 116618232, 5502220.
(3) Dihydrolipoylprotein => Lipoylprotein. Dihydrolipoylprotein + NAD+ <=> Lipoylprotein + NADH + H+ (R03815, EC 1.8.1.4). Catalysed by dihydrolipoyl dehydrogenase: 5522075.
(4) From the substrate of step 2: Glycine + Tetrahydrofolate => Ammonia + 5,10-Methylenetetrahydrofolate. Glycine + Tetrahydrofolate + NAD+ <=> 5,10-Methylenetetrahydrofolate + Ammonia + CO2 + NADH + H+ (R01221, EC 1.4.1.27). Catalysed by glycine cleavage system P protein (glycine dehydrogenase): 116612213, 5505060; dihydrolipoyl dehydrogenase: 5522075; glycine cleavage system T protein (aminomethyltransferase): 116618232, 5502220; glycine cleavage system H protein: 5521614.

Betaine metabolism, animals, betaine => glycine (module M00974, complete in this genome):
(1) Betaine => N,N-Dimethylglycine. Betaine + L-Homocysteine <=> N,N-Dimethylglycine + L-Methionine (R02821, EC 2.1.1.5). Catalysed by betaine-homocysteine S-methyltransferase: 5519847, 5521086.
(2) N,N-Dimethylglycine => Sarcosine. N,N-Dimethylglycine + Tetrahydrofolate + Electron-transferring flavoprotein <=> Sarcosine + 5,10-Methylenetetrahydrofolate + Reduced electron-transferring flavoprotein (R01565, EC 1.5.8.4). Catalysed by dimethylglycine dehydrogenase: 5512014.
(3) Sarcosine => Glycine. Sarcosine + Tetrahydrofolate + Electron-transferring flavoprotein <=> Glycine + 5,10-Methylenetetrahydrofolate + Reduced electron-transferring flavoprotein (R00611, EC 1.5.8.3). Catalysed by sarcosine dehydrogenase: 5503178.

Cysteine biosynthesis, homocysteine + serine => cysteine (module M00338, complete in this genome):
(1) L-Serine + L-Homocysteine => L-Cystathionine. L-Serine + L-Homocysteine <=> L-Cystathionine + H2O (R01290, EC 4.2.1.22). Catalysed by cystathionine beta-synthase: 5514313, 5515418.
(2) L-Cystathionine <=> L-Cysteine. L-Cystathionine + H2O <=> L-Cysteine + Ammonia + 2-Oxobutanoate (R01001, EC 4.4.1.1). Catalysed by cystathionine gamma-lyase: 5514410, 5525018.

Creatine pathway (module M00047, complete in this genome):
(1) L-Arginine => Guanidinoacetate. L-Arginine + Glycine <=> L-Ornithine + Guanidinoacetate (R00565, EC 2.1.4.1). Catalysed by glycine amidinotransferase: 5507403.
(2) Guanidinoacetate => Creatine. S-Adenosyl-L-methionine + Guanidinoacetate <=> S-Adenosyl-L-homocysteine + Creatine (R01883, EC 2.1.1.2). Catalysed by guanidinoacetate N-methyltransferase: 5518556.
(3) Creatine => Phosphocreatine. ATP + Creatine <=> ADP + Phosphocreatine (R01881, EC 2.7.3.2). Catalysed by creatine kinase: 5512397, 5513833, 5518278, 5519116, 5519208, 5521624, 5522262.
(4) Phosphocreatine => Creatinine. Phosphocreatine <=> Creatinine + Orthophosphate (R07420). Non-enzymatic.

Betaine degradation, bacteria, betaine => pyruvate (module M00975, partly present):
(1) Betaine => N,N-Dimethylglycine. Reaction R13016. No gene is listed for this step.
(2) N,N-Dimethylglycine => Sarcosine. Reaction R01565 (5512014), as in step 2 of module M00974.
(3) Sarcosine => Glycine. Sarcosine + H2O + Oxygen <=> Glycine + Formaldehyde + Hydrogen peroxide (R00610, EC 1.5.3.1). Catalysed by sarcosine oxidase / L-pipecolate oxidase: 5516117, 5518097.
(4) Glycine <=> L-Serine. 5,10-Methylenetetrahydrofolate + Glycine + H2O <=> Tetrahydrofolate + L-Serine (R00945, EC 2.1.2.1). Catalysed by glycine hydroxymethyltransferase: 116612349, 5504680, 5514855.
(5) L-Serine => Pyruvate. L-Serine <=> Pyruvate + Ammonia (R00220, EC 4.3.1.17, 4.3.1.19). Catalysed by threonine dehydratase: 5500866, 5517103, 5517104, 5520153; L-serine/L-threonine ammonia-lyase: 5516082.

Further reactions:
L-Threonine <=> Glycine. L-Threonine <=> Glycine + Acetaldehyde (R00751, EC 4.1.2.48). Catalysed by threonine aldolase: 5504678.
Glycine => Glyoxylate. Glycine + H2O + Oxygen <=> Glyoxylate + Ammonia + Hydrogen peroxide (R00366, EC 1.4.3.3). Catalysed by D-amino-acid oxidase: 5507536, 5513702, 5519737.
Glycine <=> Sarcosine. S-Adenosyl-L-methionine + Glycine <=> S-Adenosyl-L-homocysteine + Sarcosine (R00367, EC 2.1.1.20). Catalysed by glycine N-methyltransferase: 5504443.
Glycine <=> L-2-Amino-3-oxobutanoic acid. Acetyl-CoA + Glycine <=> CoA + L-2-Amino-3-oxobutanoic acid (R00371, EC 2.3.1.29). Catalysed by glycine C-acetyltransferase: 5510049.
Aminoacetone => Methylglyoxal. Aminoacetone + H2O + Oxygen <=> Methylglyoxal + Ammonia + Hydrogen peroxide (R02529, EC 1.4.3.4). Catalysed by monoamine oxidase: 5502501, 5512222.
Glycine <=> Glyoxylate. Glycine + 2-Oxoglutarate <=> Glyoxylate + L-Glutamate (R00372, EC 2.6.1.44). Catalysed by alanine-glyoxylate transaminase / (R)-3-amino-2-methylpropionate-pyruvate transaminase: 5506278; alanine-glyoxylate transaminase / serine-glyoxylate transaminase / serine-pyruvate transaminase: 5510445.
Glycine => 5-Aminolevulinate. Succinyl-CoA + Glycine <=> 5-Aminolevulinate + CoA + CO2 (R00830, EC 2.3.1.37). Catalysed by 5-aminolevulinate synthase: 5518255.
Glycine <=> L-Allothreonine. L-Allothreonine <=> Glycine + Acetaldehyde (R06171, EC 4.1.2.48). Catalysed by threonine aldolase: 5504678.
L-Threonine => 2-Oxobutanoate. L-Threonine <=> 2-Oxobutanoate + Ammonia (R00996, EC 4.3.1.19). Catalysed by threonine dehydratase: 5500866, 5517103, 5517104, 5520153; L-serine/L-threonine ammonia-lyase: 5516082.
L-Threonine => L-2-Amino-3-oxobutanoic acid. L-Threonine + NAD+ <=> L-2-Amino-3-oxobutanoic acid + NADH + H+ (R01465, EC 1.1.1.103). Catalysed by threonine 3-dehydrogenase: 5513126.
L-Serine <=> Hydroxypyruvate. L-Serine + Pyruvate <=> Hydroxypyruvate + L-Alanine (R00585, EC 2.6.1.51). Catalysed by alanine-glyoxylate transaminase / serine-glyoxylate transaminase / serine-pyruvate transaminase: 5510445.
L-Serine <=> Glycine. L-Serine + Glyoxylate <=> Hydroxypyruvate + Glycine (R00588, EC 2.6.1.45). Catalysed by alanine-glyoxylate transaminase / serine-glyoxylate transaminase / serine-pyruvate transaminase: 5510445.
L-Serine <=> D-Serine (R00589, EC 5.1.1.18). Catalysed by serine racemase: 5503411.
D-Serine <=> Pyruvate. D-Serine <=> Pyruvate + Ammonia (R00221, EC 4.3.1.18). Catalysed by D-serine ammonia-lyase: 116613086.
L-Serine => L-Cysteine. L-Serine + Hydrogen sulfide <=> L-Cysteine + H2O (R00891, EC 4.2.1.22). Catalysed by cystathionine beta-synthase: 5514313, 5515418.
L-Serine => L-Tryptophan. L-Serine + Indoleglycerol phosphate <=> L-Tryptophan + D-Glyceraldehyde 3-phosphate + H2O (R02722, EC 4.2.1.20). Catalysed by tryptophan synthase beta chain: 116614739, 5496312.
D-Glycerate <=> Hydroxypyruvate. D-Glycerate + NAD+ <=> Hydroxypyruvate + NADH + H+ (R01388, EC 1.1.1.81). Catalysed by glyoxylate/hydroxypyruvate reductase: 5513656, 5520054.
D-Glycerate <=> Hydroxypyruvate. D-Glycerate + NADP+ <=> Hydroxypyruvate + NADPH + H+ (R01392, EC 1.1.1.79, 1.1.1.81). Catalysed by glyoxylate/hydroxypyruvate reductase: 5513656, 5520054.
D-Glycerate => 2-Phospho-D-glycerate. D-Glycerate + ATP <=> 2-Phospho-D-glycerate + ADP (R08572, EC 2.7.1.165). Catalysed by glycerate 2-kinase: 5509428.
2-Phospho-D-glycerate <=> 3-Phospho-D-glycerate (R01518, EC 5.4.2.12). Catalysed by 2,3-bisphosphoglycerate-independent phosphoglycerate mutase: 5496527, 5510305, 5515139.

Other genes on the map:
5516387: amine oxidase [flavin-containing]
5521714: probable flavin-containing monoamine oxidase

Modules complete in this genome:
Serine biosynthesis, glycerate-3P => serine (M00020)
Cysteine biosynthesis, homocysteine + serine => cysteine (M00338)
Creatine pathway (M00047)
Betaine biosynthesis, choline => betaine (M00555)
Glycine cleavage system (M00621)
Betaine metabolism, animals, betaine => glycine (M00974)
